A KEGG organism pathway
Organism: Leucobacter rhizosphaerae (Prokaryotes > Bacteria > Actinomycetota > Leucobacter)
Genes are placed on KEGG's reference pathway by orthology. The organism may not use every step.

Reactions
- 5-Aminopentanoate <=> 5-Oxopentanoate. 5-Aminopentanoate + 2-Oxoglutarate <=> 5-Oxopentanoate + L-Glutamate (R02274, EC 2.6.1.48). Catalysed by 4-aminobutyrate aminotransferase / (S)-3-amino-2-methylpropionate transaminase / 5-aminovalerate transaminase: gabT (MUN76_01750), MUN76_14805.
- 5-Oxopentanoate <=> Glutarate. 5-Oxopentanoate + NAD+ + H2O <=> Glutarate + NADH + H+ (R02401, EC 1.2.1.20). Catalysed by succinate-semialdehyde dehydrogenase / glutarate-semialdehyde dehydrogenase: MUN76_01755, MUN76_04415, MUN76_08980, MUN76_09660, MUN76_10495, MUN76_11510.
- Glutaryl-CoA => Crotonoyl-CoA. Glutaryl-CoA + Electron-transferring flavoprotein <=> Crotonoyl-CoA + Reduced electron-transferring flavoprotein + CO2 (R02488, EC 1.3.8.6). Catalysed by glutaryl-CoA dehydrogenase: MUN76_08300, MUN76_13850, MUN76_14930.
- Crotonoyl-CoA => (S)-3-Hydroxybutanoyl-CoA. (S)-3-Hydroxybutanoyl-CoA <=> Crotonoyl-CoA + H2O (R03026, EC 4.2.1.17). Catalysed by enoyl-CoA hydratase: MUN76_00760.
- Acetoacetyl-CoA => Acetyl-CoA. 2 Acetyl-CoA <=> CoA + Acetoacetyl-CoA (R00238, EC 2.3.1.9). Catalysed by acetyl-CoA C-acetyltransferase: MUN76_08480, MUN76_12320.
- Enzyme N6-(dihydrolipoyl)lysine => Enzyme N6-(lipoyl)lysine. Enzyme N6-(dihydrolipoyl)lysine + NAD+ <=> Enzyme N6-(lipoyl)lysine + NADH + H+ (R07618, EC 1.8.1.4). Catalysed by dihydrolipoyl dehydrogenase: lpdA (MUN76_02605).
- 4-Trimethylammoniobutanal => 4-Trimethylammoniobutanoate. 4-Trimethylammoniobutanal + NAD+ + H2O <=> 4-Trimethylammoniobutanoate + NADH + H+ (R03283, EC 1.2.1.3). Catalysed by aldehyde dehydrogenase (NAD+): MUN76_06630, MUN76_08395.

The pathway described above: Lysine degradation - Leucobacter rhizosphaerae
KEGG pathway lrp00310
Class: Metabolism > Amino acid metabolism
